Urate degradation in Pseudonocardia oroxyli

Class: Purine metabolism. Proteins placed by automatic annotation (unreviewed entries).

Sub-pathway: (S)-allantoin from urate
Step 1 of 3: factor independent urate hydroxylase (EC 1.7.3.3). Genes: SAMN05216377_110194 (A0A1G7T3L5), SAMN05216377_114128 (A0A1G7WHP9)
  urate + O2 + H2O = 5-hydroxyisourate + H2O2 [RHEA:21368]

Not placed at a step:
Other members. Genes: SAMN05216377_114131 (A0A1G7WI55)
